Alanine and aspartate metabolism in Blautia hansenii VPI C7 24 DSM 20583
Subsystem of AGORA2 Blautia hansenii VPI C7 24 DSM 20583, a genome-scale metabolic model of Blautia hansenii VPI C7 24 DSM 20583, version 2.01. It holds 10 reactions and 14 genes.

1. Alanine dehydrogenase (EC 1.4.1.1) (ALAD_R)
   L-alanine + H2O + NAD+ ⇌ H+ + NADH + Ammonium + Pyruvate  (cytosol)
   Genes: 537007.6.peg.2612

2. Alanine Racemase (ALAR), EC 5.1.1.1
   L-alanine ⇌ D-alanine  (cytosol)
   Genes: 537007.6.300.peg

3. D-alanine--D-alanine ligase (EC 6.3.2.4) (ALAALA)
   2 D-alanine + ATP → ADP + D-Alanyl-D-alanine + H+ + phosphate  (cytosol)
   Genes: 537007.6.peg.239

4. Argininosuccinate Lyase (ARGSL), EC 4.3.2.1
   N(omega)-(L-Arginino)succinate ⇌ L-arginine + Fumarate  (cytosol)
   Genes: 537007.6.1452_26.peg or 537007.6.1785_25.peg

5. Argininosuccinate Synthase (ARGSS), EC 6.3.4.5
   L-aspartate + ATP + L-citrulline → AMP + N(omega)-(L-Arginino)succinate + H+ + Diphosphate  (cytosol)
   Genes: 537007.6.2926_23.peg

6. Asparagine Synthase (Glutamine-Hydrolysing) (ASNS1), EC 6.3.5.4
   L-aspartate + ATP + L-glutamine + H2O → AMP + L-asparagine + L-glutamate + H+ + Diphosphate  (cytosol)
   Genes: 537007.6.1032_11.peg or 537007.6.707_11.peg

7. L-Asparagine Amidohydrolase / Cyanoamino Acid Metabolism / Nitrogen Metabolism Ec:3.5.1.1 Ec:3.5.1.38 (r0127)
   L-asparagine + H2O → L-aspartate + Ammonium  (cytosol)
   Genes: 537007.6.246_16.peg

8. asparagine synthetase (ASNS2), EC 6.3.1.1
   L-aspartate + ATP + Ammonium → AMP + L-asparagine + H+ + Diphosphate  (cytosol)
   Genes: 537007.6.41.peg

9. L-aspartase (ASPT), EC 4.3.1.1
   L-aspartate → Fumarate + Ammonium  (cytosol)
   Genes: 537007.6.peg.1405 or 537007.6.peg.1512

10. Aspartate Transaminase (ASPTA), EC 2.6.1.1
   2-Oxoglutarate + L-aspartate ⇌ L-glutamate + Oxaloacetate  (cytosol)
   Genes: 537007.6.222.peg or 537007.6.2716.peg

Genes: 537007.6.peg.239, 537007.6.peg.2612, 537007.6.300.peg, 537007.6.1452_26.peg, 537007.6.1785_25.peg, 537007.6.2926_23.peg, 537007.6.1032_11.peg, 537007.6.707_11.peg, 537007.6.41.peg, 537007.6.peg.1405, 537007.6.peg.1512, 537007.6.222.peg, 537007.6.2716.peg, 537007.6.246_16.peg